Organism: Botryosphaeria dothidea. Proteins placed by automatic annotation (unreviewed entries).

Member: lysophospholipase (EC 3.1.1.5). Genes: GTA08_BOTSDO14098 (A0A8H4ITK9)
  a 1-acyl-sn-glycero-3-phosphocholine + H2O = sn-glycerol 3-phosphocholine + a fatty acid + H(+) [RHEA:15177]
Member: 2-(3-amino-3-carboxypropyl)histidine synthase (EC 2.5.1.108). Genes: GTA08_BOTSDO00709 (A0A8H4N7K1)
  L-histidyl-[translation elongation factor 2] + S-adenosyl-L-methionine = 2-[(3S)-amino-3-carboxypropyl]-L-histidyl-[translation elongation factor 2] + S-methyl-5'-thioadenosine + H(+) [RHEA:36783]
Member: diphthine methyl ester synthase (EC 2.1.1.314). Genes: GTA08_BOTSDO10656 (A0A8H4II50)
  2-[(3S)-amino-3-carboxypropyl]-L-histidyl-[translation elongation factor 2] + 4 S-adenosyl-L-methionine = diphthine methyl ester-[translation elongation factor 2] + 4 S-adenosyl-L-homocysteine + 3 H(+) [RHEA:42652]
Member. Genes: GTA08_BOTSDO00483 (A0A8H4NC06)
  [3Fe-4S](1+)-[protein] + Fe(2+)-[Dph3] = [3Fe-4S](0)-[protein] + Fe(3+)-[Dph3] [RHEA:71235]
  2 [3Fe-4S](0)-[protein] + 2 Fe(2+)-[Dph3] + NADH = 2 [4Fe-4S](1+)-[protein] + 2 [Dph3] + NAD(+) + H(+) [RHEA:71239]
Other members. Genes: GTA08_BOTSDO02973 (A0A8H4IWF9), GTA08_BOTSDO01905 (A0A8H4N507)

Pathway: peptidyl-diphthamide biosynthesis (protein modification) in Botryosphaeria dothidea.
